MapMan bin: Protein modification > phosphorylation > CMGC protein kinase superfamily > CDK protein kinase families > protein kinase (CDKA)
Species: Vanilla planifolia
Database: MapMan bin assignment (PLAZA 5.0)
Identifier: 18.4.3.1.1
Parent bin: Protein modification > phosphorylation > CMGC protein kinase superfamily > CDK protein kinase families

Genes assigned to this bin (2):
- HPP92_025950
- HPP92_001731
